# RNA processing > RNA surveillance > exosome complex > EXO9 core complex > component RRP4

Organism: Avicennia marina
Source: MapMan bin assignment (PLAZA 5.0)

Genes assigned to this bin (1):
- MSTRG.21585

Identifier: 16.4.1.1.7
Parent bin: RNA processing > RNA surveillance > exosome complex > EXO9 core complex
